# Potri.014G004900 targets

Organism: Populus trichocarpa
Source: PlantRegMap
Method: promoter scan with the factor's binding motif, no further support

Genes with the motif in their promoter (493):
Potri.001G006700, Potri.001G020700, Potri.001G023500, Potri.001G041500, Potri.001G047000, Potri.001G047300, Potri.001G047400, Potri.001G059300, Potri.001G089300, Potri.001G092100, Potri.001G093600, Potri.001G098800, Potri.001G103000, Potri.001G113500, Potri.001G116800, Potri.001G131200, Potri.001G151200, Potri.001G159700, Potri.001G183700, Potri.001G185200, Potri.001G203600, Potri.001G206600, Potri.001G208600, Potri.001G210800, Potri.001G214400,
Potri.001G219700, Potri.001G229300, Potri.001G231200, Potri.001G241900, Potri.001G267000, Potri.001G267300, Potri.001G269500, Potri.001G276300, Potri.001G288500, Potri.001G288600, Potri.001G295700, Potri.001G296900, Potri.001G309200, Potri.001G322200, Potri.001G322300, Potri.001G326700, Potri.001G344900, Potri.001G352900, Potri.001G365900, Potri.001G367800, Potri.001G386600, Potri.001G396800, Potri.001G407700, Potri.001G409200, Potri.001G424900,
Potri.001G427700, Potri.001G434700, Potri.001G438300, Potri.001G438800, Potri.001G442100, Potri.001G451000, Potri.001G465100, Potri.002G011000, Potri.002G011600, Potri.002G025300, Potri.002G025400, Potri.002G026100, Potri.002G038300, Potri.002G042500, Potri.002G043100, Potri.002G047000, Potri.002G052600, Potri.002G071600, Potri.002G076300, Potri.002G079100, Potri.002G085100, Potri.002G089200, Potri.002G140100, Potri.002G141500, Potri.002G151400,
Potri.002G192500, Potri.002G192800, Potri.002G193400, Potri.002G194800, Potri.002G199100, Potri.002G203100, Potri.002G211200, Potri.002G211700, Potri.002G226000, Potri.002G227900, Potri.002G228000, Potri.002G235800, Potri.002G239300, Potri.002G249900, Potri.002G258800, Potri.002G259400, Potri.002G261000, Potri.003G001900, Potri.003G003300, Potri.003G010300, Potri.003G011900, Potri.003G029700, Potri.003G029900, Potri.003G080600, Potri.003G080700,
Potri.003G106900, Potri.003G108000, Potri.003G113000, Potri.003G145700, Potri.003G145800, Potri.003G146400, Potri.003G150700, Potri.003G151700, Potri.003G159000, Potri.003G163900, Potri.003G174500, Potri.003G176600, Potri.003G189800, Potri.003G197600, Potri.003G198200, Potri.003G200100, Potri.003G203500, Potri.003G204800, Potri.003G206500, Potri.004G010300, Potri.004G011800, Potri.004G015000, Potri.004G037600, Potri.004G052200, Potri.004G087000,
Potri.004G088900, Potri.004G099900, Potri.004G109100, Potri.004G133500, Potri.004G137800, Potri.004G142400, Potri.004G144200, Potri.004G175500, Potri.004G193400, Potri.004G193700, Potri.004G196500, Potri.004G203300, Potri.004G227100, Potri.004G231100, Potri.005G001700, Potri.005G007900, Potri.005G011300, Potri.005G011900, Potri.005G012700, Potri.005G025800, Potri.005G051500, Potri.005G056700, Potri.005G057000, Potri.005G063000, Potri.005G079700,
Potri.005G080700, Potri.005G085500, Potri.005G087200, Potri.005G100300, Potri.005G105200, Potri.005G127800, Potri.005G134800, Potri.005G159100, Potri.005G168000, Potri.005G173000, Potri.005G173100, Potri.005G182200, Potri.005G187700, Potri.005G208100, Potri.005G214500, Potri.005G216000, Potri.005G225000, Potri.005G226100, Potri.005G227700, Potri.005G233000, Potri.005G239000, Potri.005G240600, Potri.005G258200, Potri.006G001600, Potri.006G005800,
Potri.006G012400, Potri.006G023300, Potri.006G031600, Potri.006G034400, Potri.006G046800, Potri.006G055300, Potri.006G085800, Potri.006G087900, Potri.006G110800, Potri.006G111900, Potri.006G112600, Potri.006G113800, Potri.006G125100, Potri.006G144100, Potri.006G148900, Potri.006G152300, Potri.006G175200, Potri.006G200200, Potri.006G215300, Potri.006G243500, Potri.006G254800, Potri.006G259300, Potri.006G270800, Potri.007G002900, Potri.007G020600,
Potri.007G022100, Potri.007G033300, Potri.007G036300, Potri.007G041500, Potri.007G065700, Potri.007G073500, Potri.007G076600, Potri.007G089900, Potri.007G090200, Potri.007G094900, Potri.007G116600, Potri.007G128800, Potri.007G132000, Potri.007G136100, Potri.007G136300, Potri.008G018000, Potri.008G023000, Potri.008G023300, Potri.008G042000, Potri.008G061200, Potri.008G070800, Potri.008G076200, Potri.008G091800, Potri.008G098400, Potri.008G114100,
Potri.008G115800, Potri.008G121600, Potri.008G131200, Potri.008G154600, Potri.008G155800, Potri.008G185000, Potri.008G193900, Potri.008G220500, Potri.008G224900, Potri.009G006400, Potri.009G006700, Potri.009G013800, Potri.009G022700, Potri.009G041600, Potri.009G055200, Potri.009G055500, Potri.009G062200, Potri.009G064100, Potri.009G067100, Potri.009G067400, Potri.009G088700, Potri.009G092200, Potri.009G107500, Potri.009G112000, Potri.009G121900,
Potri.009G131100, Potri.009G136600, Potri.009G143000, Potri.009G149700, Potri.009G152500, Potri.009G156000, Potri.009G162200, Potri.009G165100, Potri.010G003600, Potri.010G007500, Potri.010G007800, Potri.010G018800, Potri.010G044400, Potri.010G050500, Potri.010G051700, Potri.010G052100, Potri.010G066100, Potri.010G076900, Potri.010G079200, Potri.010G086000, Potri.010G087900, Potri.010G093400, Potri.010G121600, Potri.010G128300, Potri.010G136300,
Potri.010G158500, Potri.010G167200, Potri.010G182000, Potri.010G190800, Potri.010G191600, Potri.010G217100, Potri.010G235000, Potri.010G235100, Potri.010G239300, Potri.010G246600, Potri.010G248900, Potri.010G250500, Potri.010G253600, Potri.011G004600, Potri.011G010000, Potri.011G012300, Potri.011G017500, Potri.011G025300, Potri.011G027400, Potri.011G043600, Potri.011G044800, Potri.011G048900, Potri.011G061400, Potri.011G070100, Potri.011G081400,
Potri.011G081600, Potri.011G090000, Potri.011G093300, Potri.011G112500, Potri.011G112800, Potri.011G118100, Potri.011G139000, Potri.011G142800, Potri.011G143900, Potri.011G147100, Potri.011G163200, Potri.011G163900, Potri.011G165300, Potri.012G017500, Potri.012G022100, Potri.012G032600, Potri.012G034800, Potri.012G037500, Potri.012G037800, Potri.012G040100, Potri.012G047700, Potri.012G059900, Potri.012G061200, Potri.012G074800, Potri.012G074900,
Potri.012G079300, Potri.012G085800, Potri.012G096400, Potri.012G131000, Potri.012G134500, Potri.012G140700, Potri.013G017400, Potri.013G023500, Potri.013G027600, Potri.013G030900, Potri.013G036600, Potri.013G036900, Potri.013G037000, Potri.013G038900, Potri.013G041900, Potri.013G083400, Potri.013G086200, Potri.013G094500, Potri.013G113700, Potri.013G115600, Potri.013G117300, Potri.013G122000, Potri.013G122500, Potri.013G123900, Potri.013G131200,
Potri.013G145600, Potri.013G152700, Potri.013G153800, Potri.014G013400, Potri.014G020000, Potri.014G040000, Potri.014G042000, Potri.014G044800, Potri.014G048300, Potri.014G049600, Potri.014G052400, Potri.014G057300, Potri.014G071200, Potri.014G111700, Potri.014G116200, Potri.014G116400, Potri.014G118100, Potri.014G144000, Potri.014G144800, Potri.014G148900, Potri.014G172800, Potri.014G186900, Potri.014G187200, Potri.014G187500, Potri.014G188600,
Potri.014G189100, Potri.014G192400, Potri.014G196900, Potri.015G001700, Potri.015G008200, Potri.015G010000, Potri.015G027100, Potri.015G027500, Potri.015G035400, Potri.015G039100, Potri.015G052300, Potri.015G055700, Potri.015G056600, Potri.015G071100, Potri.015G072300, Potri.015G073900, Potri.015G091900, Potri.015G092500, Potri.015G101700, Potri.015G101900, Potri.015G104700, Potri.015G117800, Potri.015G125300, Potri.015G131600, Potri.015G136300,
Potri.015G139700, Potri.015G144300, Potri.015G144800, Potri.016G021400, Potri.016G021900, Potri.016G032300, Potri.016G032800, Potri.016G036100, Potri.016G037400, Potri.016G055600, Potri.016G062600, Potri.016G068100, Potri.016G075900, Potri.016G092400, Potri.016G115600, Potri.016G120800, Potri.016G123200, Potri.016G126600, Potri.016G128500, Potri.016G132100, Potri.016G132400, Potri.016G134400, Potri.016G136300, Potri.016G137900, Potri.016G141500,
Potri.017G017200, Potri.017G026700, Potri.017G051800, Potri.017G067700, Potri.017G076600, Potri.017G101700, Potri.017G112000, Potri.017G119400, Potri.017G122100, Potri.017G131800, Potri.017G131900, Potri.017G135100, Potri.017G149000, Potri.018G016600, Potri.018G017800, Potri.018G019300, Potri.018G028900, Potri.018G036200, Potri.018G049500, Potri.018G052700, Potri.018G063600, Potri.018G067500, Potri.018G088700, Potri.018G090400, Potri.018G101000,
Potri.018G107400, Potri.018G126900, Potri.018G131400, Potri.018G133800, Potri.018G137900, Potri.018G140000, Potri.018G143200, Potri.018G146000, Potri.019G001700, Potri.019G007600, Potri.019G021800, Potri.019G030000, Potri.019G032200, Potri.019G034200, Potri.019G050900, Potri.019G055000, Potri.019G089100, Potri.019G090900, Potri.019G093800, Potri.019G103600, Potri.019G104500, Potri.019G110600, Potri.019G110800, Potri.019G131300, Potri.019G132700,
Potri.019G133700, Potri.T007300, Potri.T010700, Potri.T010900, Potri.T012400, Potri.T017800, Potri.T029100, Potri.T029200, Potri.T031400, Potri.T046000, Potri.T046600, Potri.T063700, Potri.T083200, Potri.T099000, Potri.T135800, Potri.T136000, Potri.T163300, Potri.T179100
